Metabolic network seed_Seed107806_1 of Buchnera aphidicola subsp. Acyrthosiphon pisum (strain APS) (Acyrthosiphon pisum symbiotic bacterium): one group of reactions.

- superoxide:superoxide oxidoreductase (rxn00206): 2 superoxide + 2 H(+) => H2O2 + O2 [cytoplasm]. Genes: peg.188

Group: Oxidoreductases: acting on superoxide as acceptor (EC 1.15)
